A KEGG organism pathway
Organism: Aeribacillus composti (Prokaryotes > Bacteria > Bacilli > Aeribacillus)
Projected from a reference pathway through KEGG orthologs, so not all of it need apply to this organism.

[Genes]
* mfd (RI196_00300): transcription-repair coupling factor [K03723; EC 5.6.2.4]
* uvrA (RI196_03470): excinuclease ABC subunit UvrA [K03701]
* uvrB (RI196_03465): excinuclease ABC subunit UvrB [K03702]
* uvrC (RI196_13645): excinuclease ABC subunit UvrC [K03703]
* pcrA (RI196_16680): DNA helicase PcrA [K03657; EC 5.6.2.4]
* helD (RI196_18240): RNA polymerase recycling motor HelD [K03657; EC 5.6.2.4]
* polA (RI196_13820): DNA polymerase I [K02335; EC 2.7.7.7]
* ligA (RI196_16675): NAD-dependent DNA ligase LigA [K01972; EC 6.5.1.2]

This pathway is Nucleotide excision repair - Aeribacillus composti.
KEGG pathway acop03420
Class: Genetic Information Processing > Replication and repair
